# Amino acid metabolism > biosynthesis > shikimate family > phenylalanine and tyrosine > chorismate mutase

Organism: Saccharum spontaneum
Source: MapMan bin assignment (PLAZA 5.0)

Genes assigned to this bin (13):
- Sspon.06G0005600-1A
- Sspon.03G0005810-1P
- Sspon.06G0005600-3C
- Sspon.03G0005810-3C
- Sspon.04G0016890-3C
- Sspon.04G0016890-2B
- Sspon.03G0005810-4D
- Sspon.04G0016890-4D
- Sspon.03G0005810-2B
- Sspon.03G0005810-1A
- Sspon.04G0016890-1A
- Sspon.06G0005600-4D
- Sspon.06G0005600-2B

Identifier: 4.1.5.2.1
Parent bin: Amino acid metabolism > biosynthesis > shikimate family > phenylalanine and tyrosine
